Organism: Rattus norvegicus (translated from human by orthology)

Regulation collected from pathway and interaction resources:
Atr acts on [this gene product] [SPIKE; PMID 17478428]
E2f4 regulates transcription of [this gene product] [HTRIdb, PAZAR, ReMap, DoRothEA confidence B; PMID 17531812]
Foxp3 regulates transcription of [this gene product] [HTRIdb; PMID 20554955]
Binding partners, no direction known: A0A8I5ZXM5 [HPRD, SPIKE, Wang; PMID 14603251, 17145710]; A6I5C4 [DOMINO, SPIKE; PMID 17474147]; Abl1 [DOMINO, SPIKE; PMID 17474147]; [this gene product] [HINT, HPRD; PMID 24966168, 11903063]; Fyn [DOMINO, SPIKE; PMID 17474147]; Nck1 [DOMINO, SPIKE; PMID 17474147]; Plcg1 [DOMINO, InnateDB, SPIKE; PMID 17474147]; Ptprn2 [HPRD, SPIKE; PMID 12421765, 17145710]; Slain2 [HINT, IntAct; PMID 26496610, 30217970, 33961781, 35271311]; Src [DOMINO, SPIKE; PMID 17474147]; Tacc1 [HINT, IntAct, Lit-BM-17, SPIKE; PMID 11903063, 14603251, 26496610, 33961781, 17145710]; Tacc3 [HINT, IntAct, Wang; PMID 21297582, 26496610, 33961781]

Target: Ckap5
Identifier: A0A8I6ALB1